L-tryptophan biosynthesis in Lysobacter arseniciresistens ZS79

Class: Amino-acid biosynthesis. Proteins placed by automatic annotation (unreviewed entries).

Sub-pathway: L-tryptophan from chorismate
Step 1 of 5: anthranilate synthase (EC 4.1.3.27). Genes: trpE (N799_06745, A0A0A0EZ21)
  chorismate + L-glutamine = anthranilate + pyruvate + L-glutamate + H(+) [RHEA:21732]
Step 2 of 5: anthranilate phosphoribosyltransferase (EC 2.4.2.18). Genes: trpD (N799_06725, A0A0A0EX77)
  N-(5-phospho-beta-D-ribosyl)anthranilate + diphosphate = 5-phospho-alpha-D-ribose 1-diphosphate + anthranilate [RHEA:11768]
Step 3 of 5: phosphoribosylanthranilate isomerase (EC 5.3.1.24). Genes: trpF (N799_10120, A0A0A0F2Z4)
  N-(5-phospho-beta-D-ribosyl)anthranilate = 1-(2-carboxyphenylamino)-1-deoxy-D-ribulose 5-phosphate [RHEA:21540]
Step 4 of 5: indole-3-glycerol-phosphate synthase (EC 4.1.1.48). Genes: trpC (N799_06720, A0A0A0EZ16)
  1-(2-carboxyphenylamino)-1-deoxy-D-ribulose 5-phosphate + H(+) = (1S,2R)-1-C-(indol-3-yl)glycerol 3-phosphate + CO2 + H2O [RHEA:23476]
Step 5 of 5: tryptophan synthase (EC 4.2.1.20). Genes: trpA (N799_10130, A0A0A0F1Z9), trpB (N799_10125, A0A0A0F3T5)
  (1S,2R)-1-C-(indol-3-yl)glycerol 3-phosphate + L-serine = D-glyceraldehyde 3-phosphate + L-tryptophan + H2O [RHEA:10532]
